# RNA biosynthesis > RNA polymerase II-dependent transcription > transcription co-activation > MEDIATOR complex > tail module > component MED2/MED29/MED32

Organism: Cardamine hirsuta
Source: MapMan bin assignment (PLAZA 5.0)

Genes assigned to this bin (1):
- CARHR012080

Identifier: 15.3.4.4.3.1
Parent bin: RNA biosynthesis > RNA polymerase II-dependent transcription > transcription co-activation > MEDIATOR complex > tail module
